Organism: Lotus japonicus
Source: MapMan bin assignment (PLAZA 5.0)

Genes assigned to this bin (1):
- Lj5g0010398

MapMan bin: RNA processing > organelle machinery > RNA modification > C-to-U RNA editing > PPR-type RNA editing factor activities > RNA editing factor (CREF3)
Identifier: 16.11.3.3.4.33
Parent bin: RNA processing > organelle machinery > RNA modification > C-to-U RNA editing > PPR-type RNA editing factor activities
